One subsystem of AGORA2 Actinomyces odontolyticus ATCC 17982, a genome-scale metabolic model of Actinomyces odontolyticus ATCC 17982, version 2.01: 13 reactions and 12 genes.

1. L-2-amino-3-oxobutanoate decarboxylation (spontaneous), EC 1.1.1.381
   L-2-amino-3-oxobutanoic acid + proton → ammonioacetone + Carbon dioxide  (cytosol)

2. aspartate kinase, irreversible
   L-aspartate + ATP → 4-Phospho-L-aspartate + ADP  (cytosol)
   Genes: 411466.7.487.peg

3. aspartate-semialdehyde dehydrogenase, EC 1.2.1.11
   L-Aspartate 4-semialdehyde + Nicotinamide adenine dinucleotide phosphate + hydrogenphosphate ⇌ 4-Phospho-L-aspartate + proton + Nicotinamide adenine dinucleotide phosphate - reduced  (cytosol)
   Genes: 411466.7.485_2.peg

4. glycine-cleavage complex, EC 1.8.1.4
   Dihydrolipolprotein + Nicotinamide adenine dinucleotide → proton + Lipoylprotein + Nicotinamide adenine dinucleotide - reduced  (cytosol)
   Genes: 411466.7.peg.1088

5. homoserine dehydrogenase (NADH), EC 1.1.1.3
   L-homoserine + Nicotinamide adenine dinucleotide ⇌ L-Aspartate 4-semialdehyde + proton + Nicotinamide adenine dinucleotide - reduced  (cytosol)
   Genes: 411466.7.1652.peg

6. homoserine dehydrogenase (NADPH), EC 1.1.1.3
   L-homoserine + Nicotinamide adenine dinucleotide phosphate ⇌ L-Aspartate 4-semialdehyde + proton + Nicotinamide adenine dinucleotide phosphate - reduced  (cytosol)
   Genes: 411466.7.1652.peg

7. homoserine kinase, EC 2.7.1.39
   ATP + L-homoserine → ADP + proton + O-phosphonato-L-homoserine(2-)  (cytosol)
   Genes: 411466.7.1651_6.peg

8. Threonine Synthase, EC 4.2.3.1
   Water + O-phosphonato-L-homoserine(2-) → hydrogenphosphate + L-threonine  (cytosol)
   Genes: 411466.7.900.peg

9. Threonine aldolase
   L-threonine → Acetaldehyde + Glycine  (cytosol)
   Genes: 411466.7.1966.peg

10. Glycine Hydroxymethyltransferase, Reversible, EC 2.1.2.1
   L-serine + 5,6,7,8-Tetrahydrofolate ⇌ Glycine + Water + 5,10-Methylenetetrahydrofolate  (cytosol)
   Genes: 411466.7.180.peg

11. L-Threonine Deaminase, EC 4.3.1.19
   L-threonine → 2-Oxobutanoate + Ammonium  (cytosol)
   Genes: 411466.7.1595_3.peg

12. Phosphoserine Transaminase, EC 2.6.1.52
   3-phosphonatooxypyruvate(3-) + L-glutamate → 2-Oxoglutarate + O-Phospho-L-serine  (cytosol)
   Genes: 411466.7.336_2.peg

13. Phosphoserine Phosphatase (L-Serine), EC 3.1.3.3
   Water + O-Phospho-L-serine → hydrogenphosphate + L-serine  (cytosol)
   Genes: 411466.7.1288_4.peg or 411466.7.525_4.peg

Subsystem: Glycine, serine, alanine, and threonine metabolism